EMBL GEMs Legionella rubrilucens WA 270A C2: PHAs Metabolism
Organism: Legionella rubrilucens WA 270A C2
24 reactions and 3 genes.
The model file names no subsystems; reactions are grouped by the subsystem or pathway that their identifiers have in BiGG, VMH, KEGG or MetaCyc, so a group may be only a fragment of its pathway.

reaction | equation | compartment | EC | gene rule | PMID
3HAACOAT100: 3 Hydroxyacyl ACPCoA Transacylase | (R)-3-Hydroxydecanoyl-[acyl-carrier protein] + CoA ⇌ Acyl carrier protein + (R)-Hydroxydecanoyl-CoA | cytosol | - | - | -
3HAACOAT120: 3 Hydroxyacyl ACPCoA Transacylase | (R)-3-Hydroxydodecanoyl-[acyl-carrier protein] + CoA ⇌ Acyl carrier protein + (R)-3-Hydroxydodecanoyl-CoA | cytosol | - | - | -
3HAACOAT140: 3 Hydroxyacyl ACPCoA Transacylase | (R)-3-Hydroxytetradecanoyl-[acyl-carrier protein] + CoA ⇌ Acyl carrier protein + (R)-3-hydroxytetradecanoyl-coa | cytosol | - | - | -
3HAACOAT60: 3 Hydroxyacyl ACPCoA Transacylase | (R)-3-Hydroxyhexanoyl-[acyl-carrier protein] + CoA ⇌ Acyl carrier protein + (R)-Hydroxyhexanoyl-CoA | cytosol | - | - | -
3HAACOAT80: 3 Hydroxyacyl ACPCoA Transacylase | (R)-3-Hydroxyoctanoyl-[acyl-carrier protein] + CoA ⇌ Acyl carrier protein + (R)-Hydroxyoctanoyl-CoA | cytosol | - | - | -
PHAPC80 | (R)-Hydroxyoctanoyl-CoA + Medium-chain length Polyhydroxyalkanoate growing. → CoA + C8:0-Medium-chain length Polyhydroxyalkanoate. | cytosol | - | WP_014842619.1 or WP_058531805.1 | -
DPHAPC80 | CoA + C8:0-Medium-chain length Polyhydroxyalkanoate. → (R)-Hydroxyoctanoyl-CoA + Medium-chain length Polyhydroxyalkanoate growing. | cytosol | - | - | -
RHACOAR80: 3R  3 Hydroxyacyl CoANADP oxidoreductase | 3-Oxooctanoyl-CoA + H+ + NADPH ⇌ NADP+ + (R)-Hydroxyoctanoyl-CoA | cytosol | 1.1.1.36 | WP_058530596.1 | -
PHAPC100 | (R)-Hydroxydecanoyl-CoA + Medium-chain length Polyhydroxyalkanoate growing. → CoA + C10:0-Medium-chain length Polyhydroxyalkanoate. | cytosol | - | WP_014842619.1 or WP_058531805.1 | -
DPHAPC100 | CoA + C10:0-Medium-chain length Polyhydroxyalkanoate. → (R)-Hydroxydecanoyl-CoA + Medium-chain length Polyhydroxyalkanoate growing. | cytosol | - | - | -
RHACOAR100: 3R  3 Hydroxyacyl CoANADP oxidoreductase | 3-Oxodecanoyl-CoA + H+ + NADPH ⇌ NADP+ + (R)-Hydroxydecanoyl-CoA | cytosol | 1.1.1.36 | WP_058530596.1 | -
PHAPC120 | (R)-3-Hydroxydodecanoyl-CoA + Medium-chain length Polyhydroxyalkanoate growing. → CoA + C12:0-Medium-chain length Polyhydroxyalkanoate. | cytosol | - | WP_014842619.1 or WP_058531805.1 | -
DPHAPC120 | CoA + C12:0-Medium-chain length Polyhydroxyalkanoate. → (R)-3-Hydroxydodecanoyl-CoA + Medium-chain length Polyhydroxyalkanoate growing. | cytosol | - | - | -
RHACOAR120: R  Hydroxyacyl CoANADP oxidoreductase | 3-Oxododecanoyl-CoA + H+ + NADPH ⇌ NADP+ + (R)-3-Hydroxydodecanoyl-CoA | cytosol | - | WP_058530596.1 | -
PHAPC121 | (R)-Hydroxydodecanoyl-5-en-CoA + Medium-chain length Polyhydroxyalkanoate growing. → CoA + C12:1-Medium-chain length Polyhydroxyalkanoate. | cytosol | - | WP_014842619.1 or WP_058531805.1 | -
DPHAPC121 | CoA + C12:1-Medium-chain length Polyhydroxyalkanoate. → (R)-Hydroxydodecanoyl-5-en-CoA + Medium-chain length Polyhydroxyalkanoate growing. | cytosol | - | - | -
PHAPC140 | (R)-3-hydroxytetradecanoyl-coa + Medium-chain length Polyhydroxyalkanoate growing. → CoA + C14:0-Medium-chain length Polyhydroxyalkanoate. | cytosol | - | WP_014842619.1 or WP_058531805.1 | -
DPHAPC140 | CoA + C14:0-Medium-chain length Polyhydroxyalkanoate. → (R)-3-hydroxytetradecanoyl-coa + Medium-chain length Polyhydroxyalkanoate growing. | cytosol | - | - | -
RHACOAR140: 3R  3 Hydroxyacyl CoANADP oxidoreductase | 3-Oxotetradecanoyl-CoA + H+ + NADPH ⇌ NADP+ + (R)-3-hydroxytetradecanoyl-coa | cytosol | 1.1.1.36 | WP_058530596.1 | -
PHAPC141 | (R)-3-hydroxy-cis-myristol-7-eoyl-CoA + Medium-chain length Polyhydroxyalkanoate growing. → CoA + C14:1-Medium-chain length Polyhydroxyalkanoate. | cytosol | - | WP_014842619.1 or WP_058531805.1 | -
DPHAPC141 | CoA + C14:1-Medium-chain length Polyhydroxyalkanoate. → (R)-3-hydroxy-cis-myristol-7-eoyl-CoA + Medium-chain length Polyhydroxyalkanoate growing. | cytosol | - | - | -
PHAPC60 | (R)-Hydroxyhexanoyl-CoA + Medium-chain length Polyhydroxyalkanoate growing. → CoA + C6:0-Medium-chain length Polyhydroxyalkanoate | cytosol | - | WP_014842619.1 or WP_058531805.1 | -
DPHAPC60 | CoA + C6:0-Medium-chain length Polyhydroxyalkanoate → (R)-Hydroxyhexanoyl-CoA + Medium-chain length Polyhydroxyalkanoate growing. | cytosol | - | - | -
RHACOAR60: 3R  3 Hydroxyacyl CoANADP oxidoreductase | 3-Oxohexanoyl-CoA + H+ + NADPH ⇌ NADP+ + (R)-Hydroxyhexanoyl-CoA | cytosol | 1.1.1.36 | WP_058530596.1 | -

Genes: WP_014842619.1, WP_058531805.1, WP_058530596.1